Organism: Chondrus crispus
Source: MapMan bin assignment (Mercator4 X4, Ensembl Plants 39)

Genes assigned to this bin (1):
- CHC_T00010302001 (proliferating cellular nuclear antigen, PCNA)

MapMan bin: Cell cycle > interphase > DNA replication > elongation > DNA-tracking platform > PCNA sliding clamp protein
Identifier: 13.2.2.3.4.1
Parent bin: Cell cycle > interphase > DNA replication > elongation > DNA-tracking platform
